# Protein translocation > chloroplast > thylakoid membrane SRP insertion system > SRP43-SRP54 transit complex

Organism: Avicennia marina
Source: MapMan bin assignment (PLAZA 5.0)

Protein translocation > chloroplast > thylakoid membrane SRP insertion system > SRP43-SRP54 transit complex > component cpSRP43 (1):
- MSTRG.28026

Protein translocation > chloroplast > thylakoid membrane SRP insertion system > SRP43-SRP54 transit complex > component cpSRP54 (2):
MSTRG.10373, MSTRG.26635

Identifier: 23.1.7.3
Parent bin: Protein translocation > chloroplast > thylakoid membrane SRP insertion system
Child terms with annotated genes: Protein translocation > chloroplast > thylakoid membrane SRP insertion system > SRP43-SRP54 transit complex > component cpSRP43 (1); Protein translocation > chloroplast > thylakoid membrane SRP insertion system > SRP43-SRP54 transit complex > component cpSRP54 (2)
